Oxidoreductases: oxidizing metal ions (EC 1.16) in the metabolic network rhea_STAAN of Staphylococcus aureus (strain N315)

- bacterial non-heme ferritin: 4 Fe(2+) + O2 + 6 H2O <=> 4 iron(III) oxide-hydroxide + 12 H(+) [generic compartment 1]. Genes: SA1709. EC 1.16.3.2
